Chromatin organisation > post-translational histone modification > histone acetylation > NuA4 histone acetyltransferase complex > assembly platform
Cucumis sativus, MapMan bin assignment (MapMan store resource 536)

Identifier: 12.3.2.1.2
Parent bin: Chromatin organisation > post-translational histone modification > histone acetylation > NuA4 histone acetyltransferase complex
Child terms with annotated genes: Chromatin organisation > post-translational histone modification > histone acetylation > NuA4 histone acetyltransferase complex > assembly platform > platform component EAF1 (1); Chromatin organisation > post-translational histone modification > histone acetylation > NuA4 histone acetyltransferase complex > assembly platform > assembly platform component TRA1 (1)

Chromatin organisation > post-translational histone modification > histone acetylation > NuA4 histone acetyltransferase complex > assembly platform > platform component EAF1 (1):
- csav3_7g026060

Chromatin organisation > post-translational histone modification > histone acetylation > NuA4 histone acetyltransferase complex > assembly platform > assembly platform component TRA1 (1):
- csav3_6g047090
